Nitrogen metabolism in Coniochaeta ligniaria NRRL 30616

Class: Energy metabolism. Proteins placed by automatic annotation (unreviewed entries).

Member: glutamate synthase (NADH) (EC 1.4.1.14). Genes: CONLIGDRAFT_682485 (A0A1J7JCF4)
  2 L-glutamate + NAD(+) = L-glutamine + 2-oxoglutarate + NADH + H(+) [RHEA:13753]
